Organism: Nocardioides JS614, genome GCF_000015265.1 (Actinomycetota); 11 of 27 orthologous groups of one pathway present.

- GspE, Type II secretion system/type IV pilus assembly ATPase GspE/PulE/PilB (COG2804): NOCA_RS07125 (WP_011754592.1, 563 aa)
- GspF, Type II secretion system/type IV pilus membrane platform protein GspF/PulF/PilC (COG1459): NOCA_RS07120 (WP_041546345.1, 407 aa)
- GspL, Type II secretion system/type IV pilus alignment protein GspL/PulL/PilM (COG4972): NOCA_RS07140 (WP_011754595.1, 383 aa)
- GspM, Type II secretion system/type IV pilus alignment protein GspM/PulM/PilN (COG3166): NOCA_RS07145 (WP_011754596.1, 240 aa)
- GspO, Type II secretion system/type IV prepilin peptidase GspO/PulO/PilD (COG1989): NOCA_RS07165 (WP_011754600.1, 261 aa)
- GspO, Type II secretion system/type IV prepilin peptidase GspO/PulO/PilD (COG2165): NOCA_RS07095 (WP_011754586.1, 156 aa), NOCA_RS07100 (WP_011754587.1, 585 aa)
- PilO, Type II secretion system/type IV pilus alignment protein PilO (COG3167): NOCA_RS07150 (WP_011754597.1, 232 aa)
- FimV, Type IV pilus assembly protein FimV (COG3170): NOCA_RS09245 (WP_011755010.1, 1051 aa)
- PilF, Type IV pilus assembly pilotin PilF, contains TPR repeats (COG3063): NOCA_RS25095 (WP_011758092.1, 811 aa)
- PilT, Type IV pilus retraction ATPase PilT/PilU (COG2805): NOCA_RS07115 (WP_011754590.1, 430 aa), NOCA_RS07135 (WP_197687673.1, 377 aa)
- PilX, Type IV pilus assembly protein PilX (COG4726): NOCA_RS07110 (WP_011754589.1, 478 aa)
Not found in this genome: EpsS (COG6003), FimT (COG4970), GspC (COG3031), GspD (COG1450), GspN (COG6001), GspS (COG6002), ComE (COG4796), PulJ (COG4795), PilA (COG4969), PilE (COG4968), PilJ (COG6004), PilV (COG4967), PilW (COG4966), PilY1 (COG3419), PilX2 (COG6006), PilY2 (COG6005)

Pathway or system: Type II secretion/Type IV pili.
